A KEGG organism pathway
Organism: Takifugu rubripes (torafugu) (Eukaryotes > Animals > Fishes > other Teleostei)
Derived from the reference map by orthology, which does not show that the pathway is active here.

Reactions:
- OPC8-CoA => trans-2-Enoyl-OPC8-CoA. OPC8-CoA + FAD <=> trans-2-Enoyl-OPC8-CoA + FADH2 (R07888, EC 1.3.3.6). Catalysed by acyl-CoA oxidase: acox1 (101072207), acox3 (101077705).
- 3-Oxo-OPC8-CoA => OPC6-CoA. OPC6-CoA + Acetyl-CoA <=> CoA + 3-Oxo-OPC8-CoA (R07891, EC 2.3.1.16). Catalysed by acetyl-CoA acyltransferase 1: acaa1 (101063902).
- OPC6-CoA => trans-2-Enoyl-OPC6-CoA. OPC6-CoA + FAD <=> trans-2-Enoyl-OPC6-CoA + FADH2 (R07892, EC 1.3.3.6). Catalysed by acyl-CoA oxidase: acox1, acox3.
- 3-Oxo-OPC6-CoA => OPC4-CoA. OPC4-CoA + Acetyl-CoA <=> CoA + 3-Oxo-OPC6-CoA (R07895, EC 2.3.1.16). Catalysed by acetyl-CoA acyltransferase 1: acaa1.
- OPC4-CoA => trans-2-Enoyl-OPC4-CoA. OPC4-CoA + FAD <=> trans-2-Enoyl-OPC4-CoA + FADH2 (R07896, EC 1.3.3.6). Catalysed by acyl-CoA oxidase: acox1, acox3.
- 3-Oxo-OPC4-CoA => (+)-7-Isojasmonic acid CoA. (+)-7-Isojasmonic acid CoA + Acetyl-CoA <=> CoA + 3-Oxo-OPC4-CoA (R07899, EC 2.3.1.16). Catalysed by acetyl-CoA acyltransferase 1: acaa1.
- Phosphatidylcholine => (9Z,12Z,15Z)-Octadecatrienoic acid. Phosphatidylcholine + H2O <=> 1-Acyl-sn-glycero-3-phosphocholine + (9Z,12Z,15Z)-Octadecatrienoic acid (R07859, EC 3.1.1.4). Catalysed by secretory phospholipase A2: pla2g3 (101064910), pla2g10 (101064976), pla2g12b (101075511), pla2g12a (101075616), 101076669, pla2g1b (101077442), 101078276, proca1 (115251584); phospholipase B1, membrane-associated: plb1 (105418815), 115252901, 115252952; cytosolic phospholipase A2: 101065347, pla2g4a (101065943), 101069259, 101070784, 101073653, 115249799; calcium-independent phospholipase A2: pla2g6 (101073182); HRAS-like suppressor 3: 101061427, 101061653.
- Phosphatidylcholine => (9Z,12Z,15Z)-Octadecatrienoic acid. Phosphatidylcholine + H2O <=> 2-Acyl-sn-glycero-3-phosphocholine + (9Z,12Z,15Z)-Octadecatrienoic acid (R07860, EC 3.1.1.32). Catalysed by HRAS-like suppressor 3: 101061427, 101061653.

Name of this pathway: alpha-Linolenic acid metabolism - Takifugu rubripes (torafugu)
KEGG pathway tru00592
Class: Metabolism > Lipid metabolism
